Quorum sensing - Onion yellows phytoplasma OY-M
KEGG pathway poy02024
Organism: Onion yellows phytoplasma OY-M (Prokaryotes > Bacteria > Mycoplasmatota > Phytoplasma)
The steps and any description are KEGG's general ones. This genome's genes are matched to them by orthology.
Class: Cellular Processes > Cellular community - prokaryotes

Genes
* dppD (PAM_192): peptide/nickel transport system ATP-binding protein [K02031]
* PAM_193: peptide/nickel transport system ATP-binding protein [K02032]
* dppB (PAM_190): peptide/nickel transport system permease protein [K02033]
* oppA (PAM_191): peptide/nickel transport system substrate-binding protein [K02035]
* secA (PAM_474): preprotein translocase subunit SecA [K03070; EC 7.4.2.8]
* secE (PAM_254): preprotein translocase subunit SecE [K03073]
* secY (PAM_220): preprotein translocase subunit SecY [K03076]
* ffh (PAM_678): signal recognition particle subunit SRP54 [K03106; EC 3.6.5.4]
* ftsY (PAM_679): fused signal recognition particle receptor [K03110]
* yidC (PAM_249): YidC/Oxa1 family membrane protein insertase [K03217]
* PAM_023: oligopeptide transport system permease protein [K15582]
* dppD (PAM_025): oligopeptide transport system ATP-binding protein [K15583]
